# Fatty acid degradation - Mangifera indica (mango)
KEGG pathway minc00071
Organism: Mangifera indica (mango) (Eukaryotes > Plants > Eudicots > Sumac family)
Projected from a reference pathway through KEGG orthologs, so not all of it need apply to this organism.
Class: Metabolism > Lipid metabolism

## beta-Oxidation (module M00087, complete in this genome)
1. Palmitoyl-CoA => trans-Hexadec-2-enoyl-CoA. Palmitoyl-CoA + FAD <=> trans-Hexadec-2-enoyl-CoA + FADH2 (R01279, EC 1.3.3.6, 1.3.8.7). Catalysed by acyl-CoA oxidase: 123196764, 123197023, 123199065, 123211250, 123228072; acyl-CoA dehydrogenase: 123206794, 123221613.
2. trans-Hexadec-2-enoyl-CoA <=> (S)-3-Hydroxyhexadecanoyl-CoA. (S)-3-Hydroxyhexadecanoyl-CoA <=> trans-Hexadec-2-enoyl-CoA + H2O (R04738, EC 4.2.1.17). Catalysed by enoyl-CoA hydratase: 123221752; enoyl-CoA hydratase/3-hydroxyacyl-CoA dehydrogenase: 123200342, 123206803, 123211856, 123221025, 123221562.
3. (S)-3-Hydroxyhexadecanoyl-CoA <=> 3-Oxopalmitoyl-CoA. (S)-3-Hydroxyhexadecanoyl-CoA + NAD+ <=> 3-Oxopalmitoyl-CoA + NADH + H+ (R04737, EC 1.1.1.211, 1.1.1.35). Catalysed by enoyl-CoA hydratase/3-hydroxyacyl-CoA dehydrogenase: 123200342, 123206803, 123211856, 123221025, 123221562.
4. 3-Oxopalmitoyl-CoA <=> Tetradecanoyl-CoA + Acetyl-CoA. Tetradecanoyl-CoA + Acetyl-CoA <=> CoA + 3-Oxopalmitoyl-CoA (R03991, EC 2.3.1.16). Catalysed by acetyl-CoA acyltransferase 1: 123215484, 123220748.
5. Tetradecanoyl-CoA => trans-Tetradec-2-enoyl-CoA. Tetradecanoyl-CoA + FAD <=> trans-Tetradec-2-enoyl-CoA + FADH2 (R03990, EC 1.3.3.6, 1.3.8.7). Catalysed by acyl-CoA oxidase: 123196764, 123197023, 123199065, 123211250, 123228072; acyl-CoA dehydrogenase: 123206794, 123221613.
6. trans-Tetradec-2-enoyl-CoA <=> (S)-3-Hydroxytetradecanoyl-CoA. (S)-3-Hydroxytetradecanoyl-CoA <=> trans-Tetradec-2-enoyl-CoA + H2O (R04740, EC 4.2.1.17). Catalysed by enoyl-CoA hydratase: 123221752; enoyl-CoA hydratase/3-hydroxyacyl-CoA dehydrogenase: 123200342, 123206803, 123211856, 123221025, 123221562.
7. (S)-3-Hydroxytetradecanoyl-CoA <=> 3-Oxotetradecanoyl-CoA. (S)-3-Hydroxytetradecanoyl-CoA + NAD+ <=> 3-Oxotetradecanoyl-CoA + NADH (R04739, EC 1.1.1.211, 1.1.1.35). Catalysed by enoyl-CoA hydratase/3-hydroxyacyl-CoA dehydrogenase: 123200342, 123206803, 123211856, 123221025, 123221562.
8. 3-Oxotetradecanoyl-CoA <=> Lauroyl-CoA + Acetyl-CoA. Lauroyl-CoA + Acetyl-CoA <=> CoA + 3-Oxotetradecanoyl-CoA (R03858, EC 2.3.1.16). Catalysed by acetyl-CoA acyltransferase 1: 123215484, 123220748.
9. Lauroyl-CoA => 2-trans-Dodecenoyl-CoA. Lauroyl-CoA + FAD <=> 2-trans-Dodecenoyl-CoA + FADH2 (R03857, EC 1.3.3.6, 1.3.8.7). Catalysed by acyl-CoA oxidase: 123196764, 123197023, 123199065, 123211250, 123228072; acyl-CoA dehydrogenase: 123206794, 123221613.
10. 2-trans-Dodecenoyl-CoA <=> (S)-3-Hydroxydodecanoyl-CoA. (S)-3-Hydroxydodecanoyl-CoA <=> 2-trans-Dodecenoyl-CoA + H2O (R04170, EC 4.2.1.17). Catalysed by enoyl-CoA hydratase: 123221752; enoyl-CoA hydratase/3-hydroxyacyl-CoA dehydrogenase: 123200342, 123206803, 123211856, 123221025, 123221562.
11. (S)-3-Hydroxydodecanoyl-CoA <=> 3-Oxododecanoyl-CoA. (S)-3-Hydroxydodecanoyl-CoA + NAD+ <=> 3-Oxododecanoyl-CoA + NADH + H+ (R04741, EC 1.1.1.211, 1.1.1.35). Catalysed by enoyl-CoA hydratase/3-hydroxyacyl-CoA dehydrogenase: 123200342, 123206803, 123211856, 123221025, 123221562.
12. 3-Oxododecanoyl-CoA <=> Decanoyl-CoA + Acetyl-CoA. Decanoyl-CoA + Acetyl-CoA <=> CoA + 3-Oxododecanoyl-CoA (R04742, EC 2.3.1.16). Catalysed by acetyl-CoA acyltransferase 1: 123215484, 123220748.
13. Decanoyl-CoA => trans-Dec-2-enoyl-CoA. Decanoyl-CoA + FAD <=> trans-Dec-2-enoyl-CoA + FADH2 (R04754, EC 1.3.3.6, 1.3.8.7). Catalysed by acyl-CoA oxidase: 123196764, 123197023, 123199065, 123211250, 123228072; acyl-CoA dehydrogenase: 123206794, 123221613.
14. trans-Dec-2-enoyl-CoA <=> (S)-Hydroxydecanoyl-CoA. (S)-Hydroxydecanoyl-CoA <=> trans-Dec-2-enoyl-CoA + H2O (R04744, EC 4.2.1.17). Catalysed by enoyl-CoA hydratase: 123221752; enoyl-CoA hydratase/3-hydroxyacyl-CoA dehydrogenase: 123200342, 123206803, 123211856, 123221025, 123221562.
15. (S)-Hydroxydecanoyl-CoA <=> 3-Oxodecanoyl-CoA. (S)-Hydroxydecanoyl-CoA + NAD+ <=> 3-Oxodecanoyl-CoA + NADH + H+ (R04743, EC 1.1.1.211, 1.1.1.35). Catalysed by enoyl-CoA hydratase/3-hydroxyacyl-CoA dehydrogenase: 123200342, 123206803, 123211856, 123221025, 123221562.
16. 3-Oxodecanoyl-CoA <=> Octanoyl-CoA + Acetyl-CoA. Octanoyl-CoA + Acetyl-CoA <=> CoA + 3-Oxodecanoyl-CoA (R03778, EC 2.3.1.16). Catalysed by acetyl-CoA acyltransferase 1: 123215484, 123220748.
17. Octanoyl-CoA => trans-Oct-2-enoyl-CoA. Octanoyl-CoA + FAD <=> trans-Oct-2-enoyl-CoA + FADH2 (R03777, EC 1.3.3.6, 1.3.8.7). Catalysed by acyl-CoA oxidase: 123196764, 123197023, 123199065, 123211250, 123228072; acyl-CoA dehydrogenase: 123206794, 123221613.
18. trans-Oct-2-enoyl-CoA <=> (S)-3-Hydroxyoctanoyl-CoA. (S)-3-Hydroxyoctanoyl-CoA <=> trans-Oct-2-enoyl-CoA + H2O (R04746, EC 4.2.1.17). Catalysed by enoyl-CoA hydratase: 123221752; enoyl-CoA hydratase/3-hydroxyacyl-CoA dehydrogenase: 123200342, 123206803, 123211856, 123221025, 123221562.
19. (S)-3-Hydroxyoctanoyl-CoA <=> 3-Oxooctanoyl-CoA. (S)-3-Hydroxyoctanoyl-CoA + NAD+ <=> 3-Oxooctanoyl-CoA + NADH + H+ (R04745, EC 1.1.1.211, 1.1.1.35). Catalysed by enoyl-CoA hydratase/3-hydroxyacyl-CoA dehydrogenase: 123200342, 123206803, 123211856, 123221025, 123221562.
20. 3-Oxooctanoyl-CoA <=> Hexanoyl-CoA + Acetyl-CoA. Hexanoyl-CoA + Acetyl-CoA <=> CoA + 3-Oxooctanoyl-CoA (R04747, EC 2.3.1.16). Catalysed by acetyl-CoA acyltransferase 1: 123215484, 123220748.
21. Hexanoyl-CoA => trans-Hex-2-enoyl-CoA. Hexanoyl-CoA + FAD <=> trans-Hex-2-enoyl-CoA + FADH2 (R04751, EC 1.3.3.6, 1.3.8.7). Catalysed by acyl-CoA oxidase: 123196764, 123197023, 123199065, 123211250, 123228072; acyl-CoA dehydrogenase: 123206794, 123221613.
22. trans-Hex-2-enoyl-CoA <=> (S)-Hydroxyhexanoyl-CoA. (S)-Hydroxyhexanoyl-CoA <=> trans-Hex-2-enoyl-CoA + H2O (R04749, EC 4.2.1.17). Catalysed by enoyl-CoA hydratase: 123221752; enoyl-CoA hydratase/3-hydroxyacyl-CoA dehydrogenase: 123200342, 123206803, 123211856, 123221025, 123221562.
23. (S)-Hydroxyhexanoyl-CoA <=> 3-Oxohexanoyl-CoA. (S)-Hydroxyhexanoyl-CoA + NAD+ <=> 3-Oxohexanoyl-CoA + NADH + H+ (R04748, EC 1.1.1.211, 1.1.1.35). Catalysed by enoyl-CoA hydratase/3-hydroxyacyl-CoA dehydrogenase: 123200342, 123206803, 123211856, 123221025, 123221562.
24. 3-Oxohexanoyl-CoA <=> Butanoyl-CoA + Acetyl-CoA. Acetyl-CoA + Butanoyl-CoA <=> CoA + 3-Oxohexanoyl-CoA (R01177, EC 2.3.1.16, 2.3.1.9). Catalysed by acetyl-CoA C-acetyltransferase: 123216866, 123219467, 123223131; acetyl-CoA acyltransferase 1: 123215484, 123220748.
25. Butanoyl-CoA => Crotonoyl-CoA. Butanoyl-CoA + FAD <=> FADH2 + Crotonoyl-CoA (R01175, EC 1.3.3.6, 1.3.8.7). Catalysed by acyl-CoA oxidase: 123196764, 123197023, 123199065, 123211250, 123228072; acyl-CoA dehydrogenase: 123206794, 123221613.
26. Crotonoyl-CoA <=> (S)-3-Hydroxybutanoyl-CoA. (S)-3-Hydroxybutanoyl-CoA <=> Crotonoyl-CoA + H2O (R03026, EC 4.2.1.17). Catalysed by enoyl-CoA hydratase: 123221752; enoyl-CoA hydratase/3-hydroxyacyl-CoA dehydrogenase: 123200342, 123206803, 123211856, 123221025, 123221562.
27. (S)-3-Hydroxybutanoyl-CoA <=> Acetoacetyl-CoA. (S)-3-Hydroxybutanoyl-CoA + NAD+ <=> Acetoacetyl-CoA + NADH + H+ (R01975, EC 1.1.1.35). Catalysed by enoyl-CoA hydratase/3-hydroxyacyl-CoA dehydrogenase: 123200342, 123206803, 123211856, 123221025, 123221562.
28. Acetoacetyl-CoA <=> Acetyl-CoA. 2 Acetyl-CoA <=> CoA + Acetoacetyl-CoA (R00238, EC 2.3.1.16, 2.3.1.9). Catalysed by acetyl-CoA C-acetyltransferase: 123216866, 123219467, 123223131; acetyl-CoA acyltransferase 1: 123215484, 123220748.

## Further reactions
  Hexadecanoic acid <=> Palmitoyl-CoA. ATP + Hexadecanoic acid + CoA <=> AMP + Palmitoyl-CoA + Diphosphate (R01280, EC 6.2.1.3). Catalysed by long-chain-fatty-acid---CoA ligase: 123203545, 123204963, 123206111, 123209395, 123211927, 123211995, 123214875, 123215437, 123216516, 123220260, 123221324, 123223234, 123227626, 123229674.
  cis,cis-3,6-Dodecadienoyl-CoA <=> trans,cis-Lauro-2,6-dienoyl-CoA (R04756, EC 5.3.3.8). Catalysed by Delta3-Delta2-enoyl-CoA isomerase: 123211540, 123211541, 123211542, 123227146.
  Primary alcohol <=> Aldehyde. Primary alcohol + NAD+ <=> Aldehyde + NADH + H+ (R00623, EC 1.1.1.1). Catalysed by alcohol dehydrogenase: 123196360, 123205725, 123221747; S-(hydroxymethyl)glutathione dehydrogenase / alcohol dehydrogenase: 123202779, 123205514, 123216690, 123222397, 123229060, 123230222, 123230223; alcohol dehydrogenase class-P: 123203381, 123203382, 123203383, 123216152, 123229468.
  Aldehyde <=> Fatty acid. Aldehyde + NAD+ + H2O <=> Fatty acid + NADH + H+ (R00631, EC 1.2.1.3). Catalysed by aldehyde dehydrogenase (NAD+): 123202741, 123206924, 123207162, 123207335, 123212096, 123212739, 123217511, 123224790, 123225366, 123227700, 123229225; aldehyde dehydrogenase family 7 member A1: 123211867, 123218758.
  Fatty acid => omega-Hydroxy fatty acid. Fatty acid + Oxygen + [Reduced NADPH---hemoprotein reductase] <=> omega-Hydroxy fatty acid + [Oxidized NADPH---hemoprotein reductase] + H2O (R01348, EC 1.14.14.80). Catalysed by long-chain fatty acid omega-monooxygenase: 123209005, 123225380; long-chain fatty acid omega-monooxygenase: 123214985.

## Modules complete in this genome
  beta-Oxidation, acyl-CoA synthesis (M00086)
  beta-Oxidation (M00087)
